CDP-diacylglycerol biosynthesis in Vanrija humicola

Class: Phospholipid metabolism. Proteins placed by automatic annotation (unreviewed entries).

Sub-pathway: CDP-diacylglycerol from sn-glycerol 3-phosphate
Step 3 of 3: phosphatidate cytidylyltransferase (EC 2.7.7.41). Genes: VHUM_03700 (A0A7D8UZG7)
  a 1,2-diacyl-sn-glycero-3-phosphate + CTP + H(+) = a CDP-1,2-diacyl-sn-glycerol + diphosphate [RHEA:16229]

Not placed at a step:
Other members. Genes: VHUM_02421 (A0A7D8ZMG6)
